Protein biosynthesis > mRNA quality control > Exon Junction complex (EJC) > core components > component CASC3
Saccharum spontaneum, MapMan bin assignment (PLAZA 5.0)

Identifier: 17.3.1.1.4
Parent bin: Protein biosynthesis > mRNA quality control > Exon Junction complex (EJC) > core components

Genes assigned to this bin (7):
Sspon.07G0003390-2B, Sspon.03G0025530-1P, Sspon.03G0025530-3C, Sspon.03G0025530-1A, Sspon.07G0003390-1A, Sspon.03G0025530-2B, Sspon.03G0031390-2D
